Purine and Pyrimidine Biosynthesis in Trabulsiella odontotermitis TbO2 3
Subsystem of EMBL GEMs Trabulsiella odontotermitis TbO2 3, a genome-scale metabolic model of Trabulsiella odontotermitis TbO2 3. It holds 24 reactions and 24 genes.
The model file names no subsystems; reactions are grouped by the subsystem or pathway that their identifiers have in BiGG, VMH, KEGG or MetaCyc, so a group may be only a fragment of its pathway.

- 5-amino-1-(5-phospho-D-ribosyl)imidazole-4-carboxylate <-> 5-phosphoribosyl-5-carboxyaminoimidazole in the cytosol. Phosphoribosylaminoimidazole carboxylase (mutase rxn) (EC 5.4.99.18), encoded by WP_054180400.1.
- L-Aspartate + Carbamoyl phosphate -> N-Carbamoyl-L-aspartate + H+ + Phosphate in the cytosol. Aspartate carbamoyltransferase (EC 2.1.3.2), encoded by WP_054178153.1 or (WP_054178152.1 and WP_054178153.1).
- (S)-Dihydroorotate + H2O <-> N-Carbamoyl-L-aspartate + H+ in the cytosol. Dihydroorotase (EC 3.5.2.3), encoded by WP_054178704.1.
- ATP + L-Glutamine + H2O + UTP -> ADP + CTP + L-Glutamate + 2 H+ + Phosphate in the cytosol. CTP synthase (glutamine) (EC 6.3.4.2), encoded by WP_049850489.1 or WP_054178563.1.
- (S)-Dihydroorotate + Ubiquinone-8 -> Orotate + Ubiquinol-8 in the cytosol. Dihydoorotic acid dehydrogenase (quinone8), encoded by WP_054179116.1.
- Orotidine 5'-phosphate + Diphosphate <-> Orotate + 5-Phospho-alpha-D-ribose 1-diphosphate in the cytosol. Orotate phosphoribosyltransferase (EC 2.4.2.10), encoded by WP_054178047.1.
- L-Glutamine + H2O + 5-Phospho-alpha-D-ribose 1-diphosphate -> L-Glutamate + Diphosphate + 5-Phospho-beta-D-ribosylamine in the cytosol. Glutamine phosphoribosyldiphosphate amidotransferase (EC 2.4.2.14), encoded by WP_054179310.1.
- ATP + Glycine + 5-Phospho-beta-D-ribosylamine <-> ADP + N1-(5-Phospho-D-ribosyl)glycinamide + H+ + Phosphate in the cytosol. Phosphoribosylglycinamide synthase (EC 6.3.4.13), encoded by WP_054181180.1.
- 10-Formyltetrahydrofolate + N1-(5-Phospho-D-ribosyl)glycinamide <-> N2-Formyl-N1-(5-phospho-D-ribosyl)glycinamide + H+ + 5,6,7,8-Tetrahydrofolate in the cytosol. Phosphoribosylglycinamide formyltransferase (EC 2.1.2.2), encoded by WP_054179435.1.
- ATP + N2-Formyl-N1-(5-phospho-D-ribosyl)glycinamide + L-Glutamine + H2O -> ADP + 2-(Formamido)-N1-(5-phospho-D-ribosyl)acetamidine + L-Glutamate + H+ + Phosphate in the cytosol. Phosphoribosylformylglycinamidine synthase (EC 6.3.5.3), encoded by WP_054179391.1.
- ATP + 2-(Formamido)-N1-(5-phospho-D-ribosyl)acetamidine -> ADP + 5-amino-1-(5-phospho-D-ribosyl)imidazole + 2 H+ + Phosphate in the cytosol. Phosphoribosylaminoimidazole synthase (EC 6.3.3.1), encoded by WP_054179436.1.
- 5-amino-1-(5-phospho-D-ribosyl)imidazole + ATP + Bicarbonate -> 5-phosphoribosyl-5-carboxyaminoimidazole + ADP + H+ + Phosphate in the cytosol. Phosphoribosylaminoimidazole carboxylase (EC 6.3.4.18), encoded by WP_054180401.1.
- 10-Formyltetrahydrofolate + 5-Amino-1-(5-Phospho-D-ribosyl)imidazole-4-carboxamide <-> 5-Formamido-1-(5-phospho-D-ribosyl)imidazole-4-carboxamide + 5,6,7,8-Tetrahydrofolate in the cytosol. Phosphoribosylaminoimidazolecarboxamide formyltransferase (EC 2.1.2.3), encoded by WP_054181199.1.
- H2O + IMP <-> 5-Formamido-1-(5-phospho-D-ribosyl)imidazole-4-carboxamide in the cytosol. IMP cyclohydrolase (EC 3.5.4.10), encoded by WP_054181199.1.
- ATP + Formate + N1-(5-Phospho-D-ribosyl)glycinamide -> ADP + N2-Formyl-N1-(5-phospho-D-ribosyl)glycinamide + H+ + Phosphate in the cytosol. GAR transformylase-T (EC 2.1.2.-), encoded by WP_054180647.1.
- (S)-Dihydroorotate + Menaquinone 8 -> Menaquinol 8 + Orotate in the cytosol. Dihydroorotic acid (menaquinone-8), encoded by WP_054179116.1.
- H+ + Orotidine 5'-phosphate -> CO2 + UMP in the cytosol. Orotidine-5'-phosphate decarboxylase (EC 4.1.1.23), encoded by WP_054178480.1.
- 5-amino-1-(5-phospho-D-ribosyl)imidazole-4-carboxylate + L-Aspartate + ATP -> (S)-2-[5-Amino-1-(5-phospho-D-ribosyl)imidazole-4-carboxamido]succinate + ADP + H+ + Phosphate in the cytosol. Phosphoribosylaminoimidazolesuccinocarboxamide synthase (EC 6.3.2.6), encoded by WP_054177654.1 or WP_054179450.1.
- (S)-2-[5-Amino-1-(5-phospho-D-ribosyl)imidazole-4-carboxamido]succinate <-> 5-Amino-1-(5-Phospho-D-ribosyl)imidazole-4-carboxamide + Fumarate in the cytosol. Adenylosuccinate lyase (EC 4.3.2.2), encoded by WP_054178643.1.
- N6-(1,2-Dicarboxyethyl)-AMP <-> AMP + Fumarate in the cytosol. Adenylsuccinate lyase (EC 4.3.2.2), encoded by WP_054178643.1.
- L-Aspartate + GTP + IMP -> N6-(1,2-Dicarboxyethyl)-AMP + GDP + 2 H+ + Phosphate in the cytosol. Adenylosuccinate synthase (EC 6.3.4.4), encoded by WP_054179665.1.
- GMP + 2 H+ + NADPH -> IMP + NADP+ + Ammonium in the cytosol. GMP reductase (EC 1.7.1.7), encoded by WP_054178370.1.
- H2O + IMP + NAD+ -> H+ + NADH + Xanthosine 5'-phosphate in the cytosol. IMP dehydrogenase (EC 1.1.1.205), encoded by WP_072171008.1.
- ATP + L-Glutamine + H2O + Xanthosine 5'-phosphate -> AMP + L-Glutamate + GMP + 2 H+ + Diphosphate in the cytosol. GMP synthase (EC 6.3.5.2), encoded by WP_054179590.1.